Protoporphyrin-IX biosynthesis in Desulfobacula phenolica

Class: Porphyrin-containing compound metabolism. Proteins placed by automatic annotation (unreviewed entries).

Sub-pathway: 5-aminolevulinate from L-glutamyl-tRNA(Glu)
Step 1 of 2: glutamyl-tRNA reductase (EC 1.2.1.70). Genes: hemA (SAMN04487931_104240, A0A1H2FMG3)
  (S)-4-amino-5-oxopentanoate + tRNA(Glu) + NADP(+) = L-glutamyl-tRNA(Glu) + NADPH + H(+) [RHEA:12344]
Step 2 of 2: glutamate-1-semialdehyde 2,1-aminomutase (EC 5.4.3.8). Genes: hemL (SAMN04487931_10596, A0A1H2GB87)
  (S)-4-amino-5-oxopentanoate = 5-aminolevulinate [RHEA:14265]

Sub-pathway: coproporphyrinogen-III from 5-aminolevulinate
Step 1 of 4: porphobilinogen synthase (EC 4.2.1.24). Genes: SAMN04487931_103378 (A0A1H2EVA0)
  2 5-aminolevulinate = porphobilinogen + 2 H2O + H(+) [RHEA:24064]
Step 2 of 4: hydroxymethylbilane synthase (EC 2.5.1.61). Genes: hemC (SAMN04487931_10425, A0A1H2F8Y6)
  4 porphobilinogen + H2O = hydroxymethylbilane + 4 NH4(+) [RHEA:13185]
